Organism: Vaccinium macrocarpon
Source: MapMan bin assignment (PLAZA 5.0)

Genes assigned to this bin (8):
vmacro01101, vmacro01105, vmacro01104, vmacro01103, vmacro05907, vmacro16154, vmacro18306, vmacro01102

MapMan bin: Lipid metabolism > fatty acid biosynthesis > endoplasmic reticulum-localized fatty acid elongase (FAE) system > fatty acid elongation complex > 3-ketoacyl-CoA reductase (KCR)
Identifier: 5.1.6.1.1
Parent bin: Lipid metabolism > fatty acid biosynthesis > endoplasmic reticulum-localized fatty acid elongase (FAE) system > fatty acid elongation complex
